# Blnk
Organism: Rattus norvegicus (translated from human by orthology)
Evidence: text mining, prediction, high-throughput screens or automatic expansion of pathway diagrams; not curated as such by hand
Identifier: Q4KM52
Protein name: B-cell linker protein

Text-mined or predicted regulation:
- Igf1r (Insulin-like growth factor 1 receptor) acts on Blnk [NetworKIN; PMID 17570479]
- Ikzf1 acts on Blnk [REACH; PMID 19620627]
- Signalling regulators without a cited paper, each acts on Blnk: Insr [Li2012]
- Transcription factors without a cited paper, each regulates transcription of Blnk: A0A8I5ZMQ8, E2f4, Foxa1, Gata3, Hnf4a, Tfap2c [PAZAR, DoRothEA confidence D]; A6IHA5, Sox11 [ReMap, DoRothEA confidence D]; Ebf1 [ENCODE-distal, ReMap, DoRothEA confidence D]; Ep300, Tbp, Znf143 [ENCODE-distal]
- Phosphorylation at Tyr72 by Igf1r [KEA; PMID 17570479]; Insr [Li2012]
- Phosphorylation at Tyr96 by Ikzf1 [REACH; PMID 19620627]; Hck [KEA; PMID 17570479]; Igf1r [KEA; PMID 17570479]; Insr [Li2012]; Src [Li2012]